Thiamine metabolism in Virgibacillus ihumii
Subsystem of 2686091.3 (emmamglass/ProbioticsAndWomensHealth), a genome-scale metabolic model of Virgibacillus ihumii. It holds 10 reactions and 12 genes.
The model file names no subsystems; reactions are grouped by the subsystem or pathway that their identifiers have in BiGG, VMH, KEGG or MetaCyc, so a group may be only a fragment of its pathway.
The model names genes by KEGG entries, such as vir:X953_02250. These are probably homologs, not this organism's own genes.

1. Hydroxymethylpyrimidine Kinase (Phosphorylating), EC 2.7.1.49
   Toxopyrimidine + ATP <-> ADP + H+ + 4-Amino-5-phosphomethyl-2-methylpyrimidine  (cytosol)
   Genes: vir:X953_02250

2. Hydroxymethylpyrimidine Phosphokinase, EC 2.7.4.7
   4-Amino-5-phosphomethyl-2-methylpyrimidine + ATP <-> 4-Amino-2-methyl-5-diphosphomethylpyrimidine + ADP  (cytosol)
   Genes: vir:X953_02250

3. Tmp-Ppase, EC 2.5.1.3
   H+ + 4-Methyl-5--2-phosphoethyl-thiazole + 4-Amino-2-methyl-5-diphosphomethylpyrimidine <-> PPi + Thiamine phosphate  (cytosol)
   Genes: lao:AOX59_12215

4. Rxnqt-4191.D, EC 3.1.3.-, 3.1.3.100, 3.1.3.2
   Thiamine phosphate + H2O -> Thiamin + Phosphate + H+  (cytosol)
   Genes: psuu:Psuf_007680 or lao:AOX59_01690 or vne:CFK40_19120 or vne:CFK40_20415 or llm:llmg_1854

5. Thiamine Pyrophosphokinase, EC 2.7.6.2
   ATP + Thiamin <-> AMP + TPP + H+  (cytosol)
   Genes: lao:AOX59_01700

6. Thiamin Diphosphate Phosphohydrolase, EC 3.6.1.15
   H2O + TPP <-> Phosphate + H+ + Thiamine phosphate  (cytosol)
   Genes: psuu:Psuf_007680 or lao:AOX59_01690 or vne:CFK40_20415

7. ATP:thiamin-phosphate phosphotransferase, EC 2.7.4.16
   ATP + Thiamine phosphate -> ADP + TPP  (cytosol)
   Genes: lao:AOX59_11295

8. ATP:thiamine phosphotransferase, EC 2.7.1.89
   ADP + Thiamine phosphate -> ATP + Thiamin  (cytosol)
   Genes: osg:BST96_09565

9. Hydroxyethylthiazole Kinase, EC 2.7.1.50
   4-Methyl-5--2-hydroxyethyl-thiazole + ATP <-> 4-Methyl-5--2-phosphoethyl-thiazole + ADP + H+  (cytosol)
   Genes: lao:AOX59_12210

10. Thiamin Hydrolase, EC 3.5.99.2
   Toxopyrimidine + 4-Methyl-5--2-hydroxyethyl-thiazole -> H2O + Thiamin  (cytosol)
   Genes: bon:A361_02270

Genes: vir:X953_02250, lao:AOX59_12210, psuu:Psuf_007680, lao:AOX59_01690, vne:CFK40_19120, vne:CFK40_20415, llm:llmg_1854, lao:AOX59_01700, lao:AOX59_12215, lao:AOX59_11295, bon:A361_02270, osg:BST96_09565